# Protein export - Saccharobesus litoralis
KEGG pathway cate03060
Organism: Saccharobesus litoralis (Prokaryotes > Bacteria > other Gammaproteobacteria > Saccharobesus)
The steps and any description are KEGG's general ones. This genome's genes are matched to them by orthology.
Class: Genetic Information Processing > Folding, sorting and degradation

Genes
C2869_20230: preprotein translocase subunit SecY [K03076]
C2869_09875: preprotein translocase subunit SecE [K03073]
C2869_11835: preprotein translocase subunit SecG [K03075]
secD (C2869_03320): protein translocase subunit SecD [K03072]
secF (C2869_03315): protein translocase subunit SecF [K03074]
C2869_03325: preprotein translocase subunit YajC [K03210]
C2869_08050: membrane protein insertase YidC [K03217]
C2869_21060: preprotein translocase subunit SecA [K03070; EC 7.4.2.8]
C2869_12810: prepilin peptidase [K03070; EC 7.4.2.8]
C2869_06965: hypothetical protein [K03071]
C2869_08750: protein-export chaperone SecB [K03071]
C2869_17110: signal recognition particle protein [K03106; EC 3.6.5.4]
ffs (C2869_18100): signal recognition particle sRNA small type [K01983]
C2869_09080: signal recognition particle-docking protein FtsY [K03110]
C2869_10225: twin-arginine translocase subunit TatA [K03116]
tatB (C2869_10230): twin-arginine translocase subunit TatB [K03117]
tatC (C2869_10235): twin-arginine translocase subunit TatC [K03118]
lepB (C2869_08840): signal peptidase I [K03100; EC 3.4.21.89]
lepB (C2869_11740): signal peptidase I [K03100; EC 3.4.21.89]
C2869_19995: lipoprotein signal peptidase [K03101; EC 3.4.23.36]
